Organism: Rhizopogon vinicolor AM-OR11-026. Proteins placed by automatic annotation (unreviewed entries).

Other members. Genes: K503DRAFT_730919 (A0A1B7NG36)

Pathway: GDP-L-fucose biosynthesis via de novo pathway (nucleotide-sugar biosynthesis) in Rhizopogon vinicolor AM-OR11-026.
